L-histidine biosynthesis in Gillisia mitskevichiae

Class: Amino-acid biosynthesis. Proteins placed by automatic annotation (unreviewed entries).

Sub-pathway: L-histidine from 5-phospho-alpha-D-ribose 1-diphosphate
Step 1 of 9: ATP phosphoribosyltransferase (EC 2.4.2.17). Genes: hisG (BC962_1231, A0A495PSK9)
  1-(5-phospho-beta-D-ribosyl)-ATP + diphosphate = 5-phospho-alpha-D-ribose 1-diphosphate + ATP [RHEA:18473]
Step 3 of 9: phosphoribosyl-AMP cyclohydrolase (EC 3.5.4.19); phosphoribosyl-ATP diphosphatase (EC 3.6.1.31). Genes: hisI (BC962_1238, A0A495PQV4)
  1-(5-phospho-beta-D-ribosyl)-5'-AMP + H2O = 1-(5-phospho-beta-D-ribosyl)-5-[(5-phospho-beta-D-ribosylamino)methylideneamino]imidazole-4-carboxamide [RHEA:20049]
  1-(5-phospho-beta-D-ribosyl)-ATP + H2O = 1-(5-phospho-beta-D-ribosyl)-5'-AMP + diphosphate + H(+) [RHEA:22828]
Step 4 of 9: 1-(5-phosphoribosyl)-5-[(5-phosphoribosylamino)methylideneamino]imidazole-4-carboxamide isomerase (EC 5.3.1.16). Genes: hisA (BC962_1236, A0A495PQR4)
  1-(5-phospho-beta-D-ribosyl)-5-[(5-phospho-beta-D-ribosylamino)methylideneamino]imidazole-4-carboxamide = 5-[(5-phospho-1-deoxy-D-ribulos-1-ylimino)methylamino]-1-(5-phospho-beta-D-ribosyl)imidazole-4-carboxamide [RHEA:15469]
Step 5 of 9: imidazole glycerol-phosphate synthase (EC 4.3.2.10). Genes: hisF (BC962_1237, A0A495PTW8)
  5-[(5-phospho-1-deoxy-D-ribulos-1-ylimino)methylamino]-1-(5-phospho-beta-D-ribosyl)imidazole-4-carboxamide + L-glutamine = D-erythro-1-(imidazol-4-yl)glycerol 3-phosphate + 5-amino-1-(5-phospho-beta-D-ribosyl)imidazole-4-carboxamide + L-glutamate + H(+) [RHEA:24793]
Step 5 of 9: imidazole glycerol-phosphate synthase (EC 4.3.2.10); glutaminase (EC 3.5.1.2). Genes: hisH (BC962_1235, A0A495PT95)
  5-[(5-phospho-1-deoxy-D-ribulos-1-ylimino)methylamino]-1-(5-phospho-beta-D-ribosyl)imidazole-4-carboxamide + L-glutamine = D-erythro-1-(imidazol-4-yl)glycerol 3-phosphate + 5-amino-1-(5-phospho-beta-D-ribosyl)imidazole-4-carboxamide + L-glutamate + H(+) [RHEA:24793]
  L-glutamine + H2O = L-glutamate + NH4(+) [RHEA:15889]
Step 6 of 9: imidazoleglycerol-phosphate dehydratase (EC 4.2.1.19); histidinol-phosphatase (EC 3.1.3.15). Genes: hisB (BC962_1234, A0A495PW68)
  D-erythro-1-(imidazol-4-yl)glycerol 3-phosphate = 3-(imidazol-4-yl)-2-oxopropyl phosphate + H2O [RHEA:11040]
  L-histidinol phosphate + H2O = L-histidinol + phosphate [RHEA:14465]
Step 7 of 9: histidinol-phosphate transaminase (EC 2.6.1.9). Genes: hisC (BC962_1233, A0A495PU36)
  L-histidinol phosphate + 2-oxoglutarate = 3-(imidazol-4-yl)-2-oxopropyl phosphate + L-glutamate [RHEA:23744]
Step 9 of 9: histidinol dehydrogenase (EC 1.1.1.23). Genes: hisD (BC962_1232, A0A495PS08)
  L-histidinol + 2 NAD(+) + H2O = L-histidine + 2 NADH + 3 H(+) [RHEA:20641]
